phaeogem Aureococcus anophagefferens: aerobic respiration I (cytochrome c)
Organism: Aureococcus anophagefferens
4 reactions and 30 genes.

- a ubiquinol [cytosol] + 2 an oxidized c-type cytochrome [extracellular] -> 2 H+ [extracellular] + a ubiquinone [cytosol] + 2 a reduced c-type cytochrome [extracellular]. 1.10.2.2-RXN, encoded by (EGB10957) or (EGB11359) or (EGB12810) or (EGB02533).
- 8 H+ [cytosol] + dioxygen [cytosol] + 4 a reduced c-type cytochrome [extracellular] -> 4 H+ [extracellular] + 2 H2O [cytosol] + 4 an oxidized c-type cytochrome [extracellular]. cytochrome-c oxidase, encoded by (EGB10688) or (EGB12978).
- NADH [cytosol] + a ubiquinone [cytosol] + 5 H+ [cytosol] <-> 4 H+ [extracellular] + NAD+ [cytosol] + a ubiquinol [cytosol]. NADH dehydrogenase (ubiquinone-8 ), encoded by (EGB09747) or (EGB06729) or (EGB06468) or (EGB04338) or (EGB12143) or (EGB12485) or (EGB08268) or (EGB05460) or (EGB07777) or (EGB12054) or (EGB10536) or (EGB06394) or (EGB04633) or (EGB07238) or (EGB05783) or (EGB12403) or (EGB05321) or (EGB12343) or (EGB07205) or (EGB11348) or (EGB03046) or (EGB08349).
- a ubiquinone + succinate -> a ubiquinol + fumarate in the cytosol. succinate dehydrogenase (irreversible), encoded by (EGB06691) or (EGB06597).

Genes: EGB10957, EGB11359, EGB12810, EGB02533, EGB10688, EGB12978, EGB09747, EGB06729, EGB06468, EGB04338, EGB12143, EGB12485, EGB08268, EGB05460, EGB07777, EGB12054, EGB10536, EGB06394, EGB04633, EGB07238, EGB05783, EGB12403, EGB05321, EGB12343, EGB07205, EGB11348, EGB03046, EGB08349, EGB06691, EGB06597